Amino sugar and nucleotide sugar metabolism - Actinacidiphila reveromycinica
KEGG pathway arev00520
Organism: Actinacidiphila reveromycinica (Prokaryotes > Bacteria > Actinomycetota > Actinacidiphila)
The steps and any description are KEGG's general ones. This genome's genes are matched to them by orthology.
Class: Metabolism > Glycan biosynthesis and metabolism

UDP-MurNAc biosynthesis, Fru-6P => UDP-MurNAc (module M00995, complete in this genome)
1. D-Fructose 6-phosphate => D-Glucosamine 6-phosphate. L-Glutamine + D-Fructose 6-phosphate <=> L-Glutamate + D-Glucosamine 6-phosphate (R00768, EC 2.6.1.16). Catalysed by glutamine---fructose-6-phosphate transaminase (isomerizing): RVR_3323, RVR_9971.
2. D-Glucosamine 6-phosphate <=> alpha-D-Glucosamine 1-phosphate. alpha-D-Glucosamine 1-phosphate <=> D-Glucosamine 6-phosphate (R02060, EC 5.4.2.10). Catalysed by phosphoglucosamine mutase: RVR_6253.
3. alpha-D-Glucosamine 1-phosphate => N-Acetyl-alpha-D-glucosamine 1-phosphate. Acetyl-CoA + alpha-D-Glucosamine 1-phosphate <=> CoA + N-Acetyl-alpha-D-glucosamine 1-phosphate (R05332, EC 2.3.1.157). Catalysed by bifunctional UDP-N-acetylglucosamine pyrophosphorylase / glucosamine-1-phosphate N-acetyltransferase: RVR_3703.
4. N-Acetyl-alpha-D-glucosamine 1-phosphate => UDP-N-acetyl-alpha-D-glucosamine. UTP + N-Acetyl-alpha-D-glucosamine 1-phosphate <=> Diphosphate + UDP-N-acetyl-alpha-D-glucosamine (R00416, EC 2.7.7.23). Catalysed by bifunctional UDP-N-acetylglucosamine pyrophosphorylase / glucosamine-1-phosphate N-acetyltransferase: RVR_3703.
5. UDP-N-acetyl-alpha-D-glucosamine => UDP-N-acetyl-3-(1-carboxyvinyl)-D-glucosamine. Reaction R00660. No gene is listed for this step.
6. UDP-N-acetyl-3-(1-carboxyvinyl)-D-glucosamine => UDP-N-acetylmuramate. UDP-N-acetylmuramate + NAD+ <=> UDP-N-acetyl-3-(1-carboxyvinyl)-D-glucosamine + NADH + H+ (R03191, EC 1.3.1.98). Catalysed by UDP-N-acetylmuramate dehydrogenase: RVR_6174. Alternatively: UDP-N-acetylmuramate + NADP+ <=> UDP-N-acetyl-3-(1-carboxyvinyl)-D-glucosamine + NADPH + H+ (R03192, EC 1.3.1.98). Catalysed by UDP-N-acetylmuramate dehydrogenase: RVR_6174.

UDP-Glc biosynthesis, Glc => UDP-Glc (module M00549, complete in this genome)
1. alpha-D-Glucose => alpha-D-Glucose 6-phosphate. ATP + alpha-D-Glucose <=> ADP + alpha-D-Glucose 6-phosphate (R01786, EC 2.7.1.2). Catalysed by glucokinase: RVR_2279, RVR_4007, RVR_8151, RVR_9228. Alternatively: Polyphosphate + alpha-D-Glucose <=> Polyphosphate + alpha-D-Glucose 6-phosphate (R02189, EC 2.7.1.63). Catalysed by polyphosphate glucokinase: RVR_6595.
2. alpha-D-Glucose 6-phosphate <=> D-Glucose 1-phosphate. D-Glucose 1-phosphate <=> alpha-D-Glucose 6-phosphate (R00959, EC 5.4.2.2). Catalysed by phosphoglucomutase: RVR_921.
3. D-Glucose 1-phosphate <=> UDP-glucose. UTP + D-Glucose 1-phosphate <=> Diphosphate + UDP-glucose (R00289, EC 2.7.7.9). Catalysed by UTP--glucose-1-phosphate uridylyltransferase: RVR_3760.

GDP-Man biosynthesis, Fru-6P => GDP-Man (module M01000, complete in this genome)
1. D-Fructose 6-phosphate <=> D-Mannose 6-phosphate. D-Mannose 6-phosphate <=> D-Fructose 6-phosphate (R00772, EC 5.3.1.8). Catalysed by mannose-6-phosphate isomerase: RVR_3551.
2. D-Mannose 6-phosphate <=> D-Mannose 1-phosphate (R01818, EC 5.4.2.8). Catalysed by mannose-1-phosphate guanylyltransferase / phosphomannomutase: RVR_9363.
3. D-Mannose 1-phosphate <=> GDP-mannose. GTP + D-Mannose 1-phosphate <=> Diphosphate + GDP-mannose (R00885, EC 2.7.7.13). Catalysed by mannose-1-phosphate guanylyltransferase: RVR_3569; mannose-1-phosphate guanylyltransferase / phosphomannomutase: RVR_9363.

UDP-Gal biosynthesis, Gal => UDP-Gal (module M00554, complete in this genome)
1. alpha-D-Galactose => alpha-D-Galactose 1-phosphate. ATP + alpha-D-Galactose <=> ADP + alpha-D-Galactose 1-phosphate (R01092, EC 2.7.1.6). Catalysed by galactokinase: RVR_3709.
2. alpha-D-Galactose 1-phosphate <=> UDP-alpha-D-galactose. UDP-glucose + alpha-D-Galactose 1-phosphate <=> D-Glucose 1-phosphate + UDP-alpha-D-galactose (R00955, EC 2.7.7.12). Catalysed by UDPglucose--hexose-1-phosphate uridylyltransferase: RVR_3712.

Further reactions
- UDP-glucose => UDP-glucuronate. UDP-glucose + H2O + 2 NAD+ <=> UDP-glucuronate + 2 NADH + 2 H+ (R00286, EC 1.1.1.22). Catalysed by UDPglucose 6-dehydrogenase: RVR_3594.
- N-Acetyl-D-glucosamine 6-phosphate => D-Glucosamine 6-phosphate. N-Acetyl-D-glucosamine 6-phosphate + H2O <=> D-Glucosamine 6-phosphate + Acetate (R02059, EC 3.5.1.25). Catalysed by N-acetylglucosamine-6-phosphate deacetylase: RVR_4008.
- N-Acetyl-D-glucosamine => N-Acetyl-D-glucosamine 6-phosphate. Protein N(pi)-phospho-L-histidine + N-Acetyl-D-glucosamine <=> Protein histidine + N-Acetyl-D-glucosamine 6-phosphate (R05199, EC 2.7.1.193). Catalysed by sugar PTS system EIIA component: RVR_9361.
- Chitosan => D-Glucosaminide. Chitosan + H2O <=> D-Glucosaminide + Chitosan (R02833, EC 3.2.1.132). Catalysed by chitosanase: RVR_5212.
- Chitobiose => N-Acetyl-D-glucosamine. Chitobiose + H2O <=> 2 N-Acetyl-D-glucosamine (R00022, EC 3.2.1.52). Catalysed by beta-N-acetylhexosaminidase: RVR_6854; hexosaminidase: RVR_3487.
- N-Acetylmuramic acid 6-phosphate <=> N-Acetyl-D-glucosamine 6-phosphate. (R)-Lactate + N-Acetyl-D-glucosamine 6-phosphate <=> N-Acetylmuramic acid 6-phosphate + H2O (R08555, EC 4.2.1.126). Catalysed by N-acetylmuramic acid 6-phosphate etherase: RVR_3988.
- N-Acetylmuramate => N-Acetylmuramic acid 6-phosphate. N-Acetylmuramate + Protein N(pi)-phospho-L-histidine <=> N-Acetylmuramic acid 6-phosphate + Protein histidine (R08559, EC 2.7.1.192). Catalysed by sugar PTS system EIIA component: RVR_9361.
- alpha-D-Glucose 6-phosphate <=> beta-D-Fructose 6-phosphate (R02740, EC 5.3.1.9). Catalysed by glucose-6-phosphate isomerase: RVR_2035.
- alpha-D-Glucose 6-phosphate <=> D-Fructose 6-phosphate (R13199, EC 5.3.1.9). Catalysed by glucose-6-phosphate isomerase: RVR_2035.
- D-Glucose 1-phosphate <=> ADP-glucose. ATP + D-Glucose 1-phosphate <=> Diphosphate + ADP-glucose (R00948, EC 2.7.7.27). Catalysed by glucose-1-phosphate adenylyltransferase: RVR_877.
- Arabinan => L-Arabinose. Arabinan + H2O <=> Arabinan + L-Arabinose (R01762, EC 3.2.1.55). Catalysed by non-reducing end alpha-L-arabinofuranosidase: RVR_2638.
- D-Fructose => D-Fructose 6-phosphate. ATP + D-Fructose <=> ADP + D-Fructose 6-phosphate (R00760, EC 2.7.1.4). Catalysed by fructokinase: RVR_9858.
- D-Glucose => alpha-D-Glucose 6-phosphate. Protein N(pi)-phospho-L-histidine + D-Glucose <=> Protein histidine + alpha-D-Glucose 6-phosphate (R02738, EC 2.7.1.199). Catalysed by sugar PTS system EIIA component: RVR_9361.

Modules complete in this genome
- UDP-Glc biosynthesis, Glc => UDP-Glc (M00549)
- UDP-Gal biosynthesis, Gal => UDP-Gal (M00554)
- UDP-GlcNAc biosynthesis, prokaryotes, Fru-6P => UDP-GlcNAc (M00909)
- UDP-MurNAc biosynthesis, Fru-6P => UDP-MurNAc (M00995)
- GDP-Man biosynthesis, Fru-6P => GDP-Man (M01000)
